# Cellular respiration > oxidative phosphorylation > NADH dehydrogenase complex > non-core modules > component CAL

Organism: Chenopodium quinoa
Source: MapMan bin assignment (PLAZA 5.0)

Genes assigned to this bin (2):
- AUR62029587
- AUR62038855

Identifier: 2.4.1.4.11
Parent bin: Cellular respiration > oxidative phosphorylation > NADH dehydrogenase complex > non-core modules
